DNA replication in Salmo trutta

Class: Genetic information processing. Proteins placed by automatic annotation (unreviewed entries).

Member: ribonucleoside-diphosphate reductase (EC 1.17.4.1). Genes: RRM1 (A0A674B2S5)
  a 2'-deoxyribonucleoside 5'-diphosphate + [thioredoxin]-disulfide + H2O = a ribonucleoside 5'-diphosphate + [thioredoxin]-dithiol [RHEA:23252]
